Clusters of the STRING functional association network
Organism: Ornithorhynchus anatinus
Each line gives the genes, then the name.

F6TGU9_ORNAN, F7DI56_ORNAN, F7DYN5_ORNAN, F6S7D2_ORNAN, F7DW88_ORNAN, SLAIN1, F7G269_ORNAN, F7G266_ORNAN, F7EBS0_ORNAN, F6RIE0_ORNAN, K7E9J2_ORNAN, K7EBP9_ORNAN -> Mixed, incl. MHC class I alpha chain, alpha1 alpha2 domains, and SLAIN motif-containing protein
F7DYN5_ORNAN, F6S7D2_ORNAN, F7DW88_ORNAN, F7EBS0_ORNAN, F6RIE0_ORNAN, K7E9J2_ORNAN -> Mixed, incl. MHC class I alpha chain, alpha1 alpha2 domains, and CD80-like C2-set immunoglobulin domain
TXLNB, F7G4Q9_ORNAN, NCOA7, F7B7X3_ORNAN, CCDC158, F7DN25_ORNAN, F6QRI0_ORNAN, TMEM236, F6WI12_ORNAN, TLCD5, F6XGA0_ORNAN, CALN1, F6RXH7_ORNAN, SLC15A4, RBMS3, F7D7D2_ORNAN, TNIK, F7BA01_ORNAN, F7B1X2_ORNAN, K7E7C3_ORNAN, K7EGC7_ORNAN -> Mixed, incl. Coiled-coil domain-containing protein 158, and PH domain
F7G4Q9_ORNAN, NCOA7, F7DN25_ORNAN, F6QRI0_ORNAN, F6WI12_ORNAN, TLCD5, F6XGA0_ORNAN, CALN1, SLC15A4, RBMS3, TNIK, F7B1X2_ORNAN -> Mixed, incl. PH domain, and Paraneoplastic encephalomyelitis antigen
F7G4Q9_ORNAN, F7DN25_ORNAN, TLCD5, CALN1, SLC15A4, RBMS3, TNIK -> Mixed, incl. Paraneoplastic encephalomyelitis antigen, and PH domain
NCOA7, F6QRI0_ORNAN, F6WI12_ORNAN, F6XGA0_ORNAN, F7B1X2_ORNAN -> IQ motif and SEC7 domain-containing protein, PH domain, and Domain of unknown function DUF4515
TXLNB, CCDC158, TMEM236, F6RXH7_ORNAN, F7D7D2_ORNAN, K7EGC7_ORNAN -> Coiled-coil domain-containing protein 158, and Taxilin family
PODNL1, F6Q4M1_ORNAN, ZBTB7C, SLC14A2, LOC100682157, F7BGU8_ORNAN, F7AM87_ORNAN, MAMDC4, F6SBJ7_ORNAN, TESK2, F7DCL4_ORNAN, F7DVM1_ORNAN, F7FFM5_ORNAN, F7BPK4_ORNAN, F7G7V0_ORNAN, F6TQC2_ORNAN, SLC14A1, F6SKK3_ORNAN, F6RNK5_ORNAN, F6U4Q3_ORNAN, WAP, K7E9F9_ORNAN, K7E9L7_ORNAN, K7EA47_ORNAN, CLIP3, K7EEU9_ORNAN, RHBG, MAMDC4-2 -> Mixed, incl. Urea transporter, and Glycolipid binding
PODNL1, F6Q4M1_ORNAN, ZBTB7C, SLC14A2, F7BGU8_ORNAN, MAMDC4, F6SBJ7_ORNAN, TESK2, F7DVM1_ORNAN, F7FFM5_ORNAN, F6TQC2_ORNAN, SLC14A1, F6SKK3_ORNAN, F6U4Q3_ORNAN, K7E9F9_ORNAN, K7E9L7_ORNAN, CLIP3, RHBG, MAMDC4-2 -> Mixed, incl. Urea transporter, and Ganglioside binding
F7BGU8_ORNAN, MAMDC4, TESK2, F6TQC2_ORNAN, CLIP3, MAMDC4-2 -> Mixed, incl. Ganglioside binding, and Carboxylesterase type B, active site
F6Q4M1_ORNAN, SLC14A2, F7DVM1_ORNAN, F7FFM5_ORNAN, F6SKK3_ORNAN, K7E9F9_ORNAN -> Urea transporter, and TILa domain
SREK1, PNISR, ZRANB2, F7EQ97_ORNAN, SRSF11 -> Zinc finger domain, and mRNA 3-end processing
F7AM87_ORNAN, F7DCL4_ORNAN, F7BPK4_ORNAN, F7G7V0_ORNAN, F6RNK5_ORNAN, WAP -> Fibronectin matrix formation, and Aspartic-type endopeptidase inhibitor activity
NCF2, F6PH96_ORNAN, F7FTY3_ORNAN, CLINT1, NCF4, SH3D19, F6V9B5_ORNAN, F6XPB1_ORNAN, XK, CYBB, LOC100089764, NOX4, F6RZD5_ORNAN, NOXO1, DUOX2, DUOXA2, FTH1, NOX5, F7E3Z8_ORNAN, F7C5S8_ORNAN, SH3PXD2B, PRDM5, POLDIP2, F7G2R8_ORNAN, F7F1L1_ORNAN, F7EJP5_ORNAN, NOX3, F6SGZ2_ORNAN, K7E6W1_ORNAN, K7E865_ORNAN, K7E946_ORNAN, K7EA12_ORNAN, NCF1, K7EI27_ORNAN -> Mixed, incl. Superoxide anion generation, and Proline-rich region binding
NCF2, F6PH96_ORNAN, NCF4, F6V9B5_ORNAN, XK, CYBB, NOX4, F6RZD5_ORNAN, NOXO1, DUOX2, DUOXA2, NOX5, F7C5S8_ORNAN, SH3PXD2B, POLDIP2, F7G2R8_ORNAN, NOX3, F6SGZ2_ORNAN, K7E6W1_ORNAN, K7E865_ORNAN, K7E946_ORNAN, K7EA12_ORNAN, NCF1 -> Superoxide anion generation, and Cytochrome b245, heavy chain
NCF2, F6PH96_ORNAN, NCF4, F6V9B5_ORNAN, CYBB, NOX4, F6RZD5_ORNAN, NOXO1, DUOX2, DUOXA2, NOX5, F7C5S8_ORNAN, F7G2R8_ORNAN, NOX3, F6SGZ2_ORNAN, K7E865_ORNAN, K7EA12_ORNAN, NCF1 -> NADPH oxidase complex, and FAD-binding domain
NCF2, F6PH96_ORNAN, NCF4, CYBB, NOX4, F6RZD5_ORNAN, NOXO1, NOX5, F7C5S8_ORNAN, F7G2R8_ORNAN, K7E865_ORNAN, K7EA12_ORNAN, NCF1 -> NADPH oxidase complex
NCF2, NCF4, CYBB, NOX4, F6RZD5_ORNAN, NCF1 -> NADPH oxidase complex
F7FTY3_ORNAN, CLINT1, SH3D19, F7E3Z8_ORNAN, F7F1L1_ORNAN -> Pumilio, RNA binding domain, and Positive regulation of membrane protein ectodomain proteolysis
F6X1D8_ORNAN, ADAM2, ADAM23, SH3PXD2A, EPM2A, F6SDG1_ORNAN, F6RQX8_ORNAN, PRDM8, ADAM8, F7FHJ5_ORNAN, ADAM19, F6R235_ORNAN, F6X6S3_ORNAN, F6X6Q3_ORNAN, F6PGI1_ORNAN, LGI2, F7EP17_ORNAN, F7EP05_ORNAN, F7G106_ORNAN, F6XF17_ORNAN, NHLRC1, TMEM215, F7FM63_ORNAN, F7FV60_ORNAN, ADAM22, F6QD60_ORNAN, F6UV07_ORNAN, ADAM9, F6YPU4_ORNAN, LGI3, K7E814_ORNAN, K7E916_ORNAN, K7E9F7_ORNAN, K7ED92_ORNAN, ADAM12, K7EGG3_ORNAN, K7EGN4_ORNAN -> Homologues of snake disintegrins, and LGI-ADAM interactions
F6X1D8_ORNAN, ADAM2, ADAM23, SH3PXD2A, F6RQX8_ORNAN, ADAM8, ADAM19, F6R235_ORNAN, F6X6S3_ORNAN, F6X6Q3_ORNAN, F6PGI1_ORNAN, LGI2, F7EP17_ORNAN, F7EP05_ORNAN, F7G106_ORNAN, F7FM63_ORNAN, F7FV60_ORNAN, ADAM22, F6QD60_ORNAN, F6UV07_ORNAN, ADAM9, F6YPU4_ORNAN, LGI3, K7E814_ORNAN, K7E916_ORNAN, K7E9F7_ORNAN, K7ED92_ORNAN, ADAM12, K7EGG3_ORNAN, K7EGN4_ORNAN -> Homologues of snake disintegrins, and LGI-ADAM interactions
F6X1D8_ORNAN, ADAM2, ADAM23, SH3PXD2A, F6RQX8_ORNAN, ADAM8, ADAM19, F6R235_ORNAN, F6X6Q3_ORNAN, LGI2, F7EP17_ORNAN, F7G106_ORNAN, F7FM63_ORNAN, F7FV60_ORNAN, ADAM22, F6QD60_ORNAN, F6UV07_ORNAN, ADAM9, LGI3, K7E814_ORNAN, K7E916_ORNAN, K7E9F7_ORNAN, K7ED92_ORNAN, ADAM12, K7EGG3_ORNAN -> Homologues of snake disintegrins, and LGI-ADAM interactions
F6X1D8_ORNAN, ADAM2, ADAM23, F6RQX8_ORNAN, F6R235_ORNAN, F6X6Q3_ORNAN, LGI2, F7EP17_ORNAN, F7FM63_ORNAN, F7FV60_ORNAN, ADAM22, F6QD60_ORNAN, LGI3, K7E814_ORNAN, K7E916_ORNAN, K7ED92_ORNAN, K7EGG3_ORNAN -> LGI-ADAM interactions, and Interaction With Cumulus Cells And The Zona Pellucida
ADAM23, F6R235_ORNAN, LGI2, F7FM63_ORNAN, ADAM22, K7E916_ORNAN, K7EGG3_ORNAN -> LGI-ADAM interactions
F6X1D8_ORNAN, F6X6Q3_ORNAN, F7FV60_ORNAN, F6QD60_ORNAN, K7ED92_ORNAN -> Interaction With Cumulus Cells And The Zona Pellucida
SH3PXD2A, ADAM8, ADAM19, F7G106_ORNAN, F6UV07_ORNAN, ADAM9, K7E9F7_ORNAN, ADAM12 -> Invadopodia formation, and Positive regulation of eosinophil migration
EPM2A, F6SDG1_ORNAN, PRDM8, NHLRC1, TMEM215 -> Glycogen binding, and NHL repeat
F7D236_ORNAN, FAM219A, F6UDY7_ORNAN, F7EPE1_ORNAN, ZFAND2A, TMCO6 -> Mixed, incl. Zinc finger protein 511, and Protein FAM219
F6YLN8_ORNAN, PLIN1, PRDM12, F6UGU2_ORNAN, F7B4W8_ORNAN, CD82, PAQR3, ADIPOQ, F7AUC0_ORNAN, TBC1D9B, TMEM26, F7FNM8_ORNAN, F7CKF7_ORNAN, F7BX28_ORNAN, PDGFRL, CASZ1, UCP2, WDCP, UCP3, LOC100093354, SLC25A27, ADIPOR2, FAM217B, F7CYJ6_ORNAN, PRDM11-2, LGALS2, LOC100092128, ABHD5, ADIPOR1, F6SLK9_ORNAN, GPR101, FAM122B, PRDM11, F7DNS8_ORNAN, DFFB, PLIN5, F7FVK1_ORNAN, DUSP19, F7EI06_ORNAN, SLC27A1, PLIN3, UCP1, TBC1D9, F6W845_ORNAN, SLC25A30, F6YKR0_ORNAN, F7BPB3_ORNAN, CIDEA, NINJ1, ELMOD2, CIDEC, K7E9A3_ORNAN, K7EAD8_ORNAN, K7EC37_ORNAN, K7ECQ2_ORNAN, K7ED98_ORNAN, SUSD1, K7EE28_ORNAN, K7EEJ7_ORNAN, PRDM16 -> Mixed, incl. Perilipin family, and The proton buffering model
F6YLN8_ORNAN, PLIN1, PRDM12, F6UGU2_ORNAN, CD82, PAQR3, ADIPOQ, F7AUC0_ORNAN, TBC1D9B, TMEM26, F7FNM8_ORNAN, F7CKF7_ORNAN, UCP2, UCP3, LOC100093354, SLC25A27, ADIPOR2, PRDM11-2, LGALS2, LOC100092128, ABHD5, ADIPOR1, F6SLK9_ORNAN, GPR101, PRDM11, F7DNS8_ORNAN, DFFB, PLIN5, F7FVK1_ORNAN, DUSP19, F7EI06_ORNAN, SLC27A1, UCP1, TBC1D9, F6W845_ORNAN, SLC25A30, F6YKR0_ORNAN, F7BPB3_ORNAN, CIDEA, ELMOD2, CIDEC, K7EAD8_ORNAN, K7EC37_ORNAN, K7ECQ2_ORNAN, K7ED98_ORNAN, SUSD1, K7EE28_ORNAN, K7EEJ7_ORNAN, PRDM16 -> Mixed, incl. The proton buffering model, and Perilipin family
F6YLN8_ORNAN, PLIN1, F6UGU2_ORNAN, CD82, PAQR3, ADIPOQ, F7AUC0_ORNAN, TBC1D9B, TMEM26, F7FNM8_ORNAN, F7CKF7_ORNAN, UCP2, UCP3, ADIPOR2, PRDM11-2, ABHD5, ADIPOR1, F6SLK9_ORNAN, PRDM11, F7DNS8_ORNAN, DFFB, PLIN5, F7FVK1_ORNAN, DUSP19, F7EI06_ORNAN, SLC27A1, UCP1, TBC1D9, F6YKR0_ORNAN, F7BPB3_ORNAN, CIDEA, ELMOD2, CIDEC, K7EAD8_ORNAN, K7EC37_ORNAN, K7ECQ2_ORNAN, K7ED98_ORNAN, SUSD1, K7EE28_ORNAN, K7EEJ7_ORNAN, PRDM16 -> Mixed, incl. Perilipin family, and AMPK inhibits chREBP transcriptional activation activity
F6YLN8_ORNAN, PLIN1, CD82, PAQR3, ADIPOQ, F7AUC0_ORNAN, TMEM26, F7FNM8_ORNAN, F7CKF7_ORNAN, UCP3, ADIPOR2, PRDM11-2, ABHD5, ADIPOR1, F6SLK9_ORNAN, PRDM11, DFFB, PLIN5, F7FVK1_ORNAN, DUSP19, F7EI06_ORNAN, SLC27A1, F7BPB3_ORNAN, CIDEA, CIDEC, K7EC37_ORNAN, K7ECQ2_ORNAN, K7ED98_ORNAN, K7EE28_ORNAN, K7EEJ7_ORNAN, PRDM16 -> Mixed, incl. Perilipin family, and AMPK inhibits chREBP transcriptional activation activity
F6YLN8_ORNAN, PLIN1, CD82, F7AUC0_ORNAN, TMEM26, F7CKF7_ORNAN, UCP3, PRDM11-2, ABHD5, F6SLK9_ORNAN, PRDM11, DFFB, PLIN5, F7FVK1_ORNAN, F7EI06_ORNAN, SLC27A1, F7BPB3_ORNAN, CIDEA, CIDEC, K7EC37_ORNAN, K7ECQ2_ORNAN, K7ED98_ORNAN, K7EE28_ORNAN, PRDM16 -> Mixed, incl. Perilipin family, and Lipid particle organization
CD82, TMEM26, F7CKF7_ORNAN, UCP3, PRDM11-2, PRDM11, DFFB, F7EI06_ORNAN, SLC27A1, F7BPB3_ORNAN, CIDEA, CIDEC, K7EE28_ORNAN, PRDM16 -> Mixed, incl. Lipid particle organization, and Histone methyltransferase activity (H3-K9 specific)
CD82, PRDM11-2, PRDM11, F7EI06_ORNAN, F7BPB3_ORNAN, K7EE28_ORNAN, PRDM16 -> Histone methyltransferase activity (H3-K9 specific), and Positive regulation of fibroblast apoptotic process
TMEM26, F7CKF7_ORNAN, UCP3, DFFB, SLC27A1, CIDEA, CIDEC -> Mixed, incl. Lipid particle organization, and oleoyl-CoA ligase activity
F6YLN8_ORNAN, PLIN1, ABHD5, PLIN5, K7EC37_ORNAN, K7ECQ2_ORNAN -> Perilipin, and Retinyl-palmitate esterase activity
PAQR3, ADIPOQ, F7FNM8_ORNAN, ADIPOR2, ADIPOR1, DUSP19 -> AMPK inhibits chREBP transcriptional activation activity, and Negative regulation of JUN kinase activity
F6UGU2_ORNAN, TBC1D9B, UCP2, F7DNS8_ORNAN, UCP1, TBC1D9, F6YKR0_ORNAN, ELMOD2, K7EAD8_ORNAN, SUSD1 -> Mixed, incl. TCB1D9/TCB1D9B, PH-GRAM domain 1, and Oxidative phosphorylation uncoupler activity
F6UGU2_ORNAN, TBC1D9B, F6YKR0_ORNAN, K7EAD8_ORNAN, SUSD1 -> TCB1D9/TCB1D9B, PH-GRAM domain 1, and Glucuronidation
